Glycogen biosynthesis in Cohnella herbarum

Class: Glycan biosynthesis. Proteins placed by automatic annotation (unreviewed entries).

Member: glucose-1-phosphate adenylyltransferase (EC 2.7.7.27). Genes: glgC (HH215_02945, A0A7Z2VFZ3)
  alpha-D-glucose 1-phosphate + ATP + H(+) = ADP-alpha-D-glucose + diphosphate [RHEA:12120]
Member: starch synthase (EC 2.4.1.21). Genes: glgA (HH215_02955, A0A7Z2VFH0)
  [(1->4)-alpha-D-glucosyl](n) + ADP-alpha-D-glucose = [(1->4)-alpha-D-glucosyl](n+1) + ADP + H(+) [RHEA:18189]
Other members. Genes: glgB (HH215_02940, A0A7Z2VFQ0)
